AGORA2 Achromobacter xylosoxidans ERR2221246, a genome-scale metabolic model of Achromobacter xylosoxidans ERR2221246: subsystems with one or two reactions

Polycyclic aromatic hydrocarbon degradation
1. Salicylate hydroxylase (EC 1.14.13.1) (1H2NPTH)
   1-Hydroxy-2-naphthoate + 2 proton + Nicotinamide adenine dinucleotide - reduced + O2 → 1,2-Naphthalenediol + Carbon dioxide + Water + Nicotinamide adenine dinucleotide  (cytosol)
   Genes: ERR2221246.contigs.RAST.CDS.4846 or ERR2221246.contigs.RAST.CDS.6225
2. salicylate,NADH:oxygen oxidoreductase (1-hydroxylating, decarboxylating) (SALCACD), EC 1.14.13.1
   proton + Nicotinamide adenine dinucleotide - reduced + O2 + Salicylic acid, o-Hydroxybenzoic acid → Catechol + Carbon dioxide + Water + Nicotinamide adenine dinucleotide  (cytosol)
   Genes: ERR2221246.contigs.RAST.CDS.4846 or ERR2221246.contigs.RAST.CDS.6225

Carbon fixation pathways in prokaryotes
1. 3-Hydroxypropionyl-CoA hydro-lyase (3HPCOAHL)
   3-hydroxypropanoyl-CoA(4-) ⇌ Water + acryloyl-CoA(4-)  (cytosol)
   Genes: ERR2221246.contigs.RAST.CDS.5727 or ERR2221246.contigs.RAST.CDS.4938 or ERR2221246.contigs.RAST.CDS.1122 or ERR2221246.contigs.RAST.CDS.4419 or ERR2221246.contigs.RAST.CDS.5200 or ERR2221246.contigs.RAST.CDS.4631 or ERR2221246.contigs.RAST.CDS.6209 or ERR2221246.contigs.RAST.CDS.1138 or ERR2221246.contigs.RAST.CDS.4633 or ERR2221246.contigs.RAST.CDS.342 or ERR2221246.contigs.RAST.CDS.1525 or ERR2221246.contigs.RAST.CDS.1284 or ERR2221246.contigs.RAST.CDS.2420 or ERR2221246.contigs.RAST.CDS.1123 or ERR2221246.contigs.RAST.CDS.4616 or ERR2221246.contigs.RAST.CDS.1524 or ERR2221246.contigs.RAST.CDS.79 or ERR2221246.contigs.RAST.CDS.2435

Aminobenzoate degradation
1. 4-Nitrophenyl phosphate phosphohydrolase (4NTPPH2), EC 3.1.3.1, 3.1.3.2, 3.1.3.41
   4-nitrophenyl phosphate(2-) + Water → proton + hydrogenphosphate + 4-Hydroxynitrobenzene, p-Nitrophenol  (cytosol)
   Genes: ERR2221246.contigs.RAST.CDS.1011
2. Acylamide aminohydrolase (BZAMAH), EC 3.5.1.4
   Benzamide + Water → benzoate + Ammonium  (cytosol)
   Genes: ERR2221246.contigs.RAST.CDS.3263 or ERR2221246.contigs.RAST.CDS.6091

Phosphonate and phosphinate metabolism
1. 2 aminoethylphosphonate pyruvate transaminase (AEPPT), EC 2.6.1.37
   (2-Aminoethyl)phosphonate + Pyruvate → L-alanine + Phosphonoacetaldehyde  (cytosol)
   Genes: ERR2221246.contigs.RAST.CDS.2442

Transport, extracellular
1. Benzamide diffusion extracellular to periplasm (BZAMtex)
   Benzamide [extracellular space] ⇌ Benzamide [periplasm]

Nucleotide sugar metabolism
1. Glucose-1-Phosphate Thymidylyltransferase (G1PTT), EC 2.7.7.24
   dTTP + D-Glucose 1-phosphate + proton → dTDP-glucose(2-) + Diphosphate  (cytosol)
   Genes: ERR2221246.contigs.RAST.CDS.3023
2. DTDPglucose 4, 6-Dehydratase (TDPGDH), EC 4.2.1.46
   dTDP-glucose(2-) → dTDP-4-dehydro-6-deoxy-alpha-D-glucose(2-) + Water  (cytosol)
   Genes: ERR2221246.contigs.RAST.CDS.3006

tRNA Charging
1. glutamyl-tRNA reductase (GLUTRR), EC 1.2.1.70
   L-Glutamyl-tRNA(Glu) + proton + Nicotinamide adenine dinucleotide phosphate - reduced → L-Glutamate 1-semialdehyde + Nicotinamide adenine dinucleotide phosphate + tRNA (Glu)  (cytosol)
   Genes: ERR2221246.contigs.RAST.CDS.3292
2. Glutamyl-tRNA synthetase (GLUTRS), EC 6.1.1.17
   ATP + L-glutamate + tRNA (Glu) → AMP + L-Glutamyl-tRNA(Glu) + Diphosphate  (cytosol)
   Genes: ERR2221246.contigs.RAST.CDS.2141

Tetrahydrobiopterin metabolism
1. GTP Cyclohydrolase I (GTPCI), EC 3.5.4.16
   GTP + Water → 7,8-dihydroneopterin 3-triphosphate(4-) + Formate + proton  (cytosol)
   Genes: ERR2221246.contigs.RAST.CDS.6016 or ERR2221246.contigs.RAST.CDS.4476
2. Tetrahydrobiopterin-4A-Carbinolamine Dehydratase (THBPT4ACAMDASE)
   4a-hydroxytetrahydrobiopterin → 6,7-dihydrobiopterin + Water  (cytosol)
   Genes: ERR2221246.contigs.RAST.CDS.2458

Miscellaneous
1. Carboxylic Acid Dissociation (H2CO3D), EC 4.2.1.1
   Carbon dioxide + Water ⇌ proton + Bicarbonate  (cytosol)
   Genes: ERR2221246.contigs.RAST.CDS.5962 or ERR2221246.contigs.RAST.CDS.3325

Drug metabolism
1. H+/K+ Gastric/Non-Gastric P-ATPase And ABC ATPase, periplasmatic (HKtpp), EC 3.6.3.10, 3.6.3.12
   ATP [cytosol] + Water [cytosol] + potassium [periplasm] → ADP [cytosol] + proton [periplasm] + potassium [cytosol] + hydrogenphosphate [cytosol]
2. NAD(P) transhydrogenase, periplasmatic (THD2pp), EC 1.6.1.1
   2 proton [periplasm] + Nicotinamide adenine dinucleotide - reduced [cytosol] + Nicotinamide adenine dinucleotide phosphate [cytosol] → 2 proton [cytosol] + Nicotinamide adenine dinucleotide [cytosol] + Nicotinamide adenine dinucleotide phosphate - reduced [cytosol]

Biosynthesis of siderophore group nonribosomal peptides
1. isochorismatase (ICHORT), EC 3.3.2.1
   Water + Isochorismate → 2,3-Dihydro-2,3-dihydroxybenzoate + Pyruvate  (cytosol)
   Genes: ERR2221246.contigs.RAST.CDS.2324 or ERR2221246.contigs.RAST.CDS.6074 or ERR2221246.contigs.RAST.CDS.5501 or ERR2221246.contigs.RAST.CDS.69

Aminophosphonate metabolism
1. phosphonoacetaldehyde hydrolase (PACTH), EC 3.11.1.1
   Water + Phosphonoacetaldehyde → Acetaldehyde + hydrogenphosphate  (cytosol)
   Genes: ERR2221246.contigs.RAST.CDS.4466

Oxidative phosphorylation
1. Inorganic Diphosphatase (PPA), EC 3.6.1.1
   Water + Diphosphate → proton + 2 hydrogenphosphate  (cytosol)
   Genes: ERR2221246.contigs.RAST.CDS.4524

Selenoamino acid metabolism
1. Selenophosphate Synthase (SELNPS), EC 2.7.9.3
   ATP + Water + Selenide → AMP + hydrogenphosphate + Selenophosphate  (cytosol)
   Genes: ERR2221246.contigs.RAST.CDS.1595